Pathway: Cationic antimicrobial peptide (CAMP) resistance - Aromatoleum bremense
KEGG pathway abre01503
Organism: Aromatoleum bremense (Prokaryotes > Bacteria > Betaproteobacteria > Aromatoleum)
Projected from a reference pathway through KEGG orthologs, so not all of it need apply to this organism.
Class: Human Diseases > Drug resistance: antimicrobial

[Interactions and regulation (reference wiring, genes placed by orthology)]
  pbN1_05500 [acrA] group (pbN1_05500 [acrA], pbN1_12410 [acrA], pbN1_23730 [acrA], pbN1_33810 [acrA]) binds pbN1_05490 [acrB] group (pbN1_05490 [acrB], pbN1_12420 [acrB], pbN1_23740 [acrB], pbN1_33820 [acrB]).
  The complex of pbN1_05500 [acrA] group + pbN1_05490 [acrB] group binds pbN1_26160 [tolC].
  ipxA activates KDO2-lipid A.

[Genes]
  amiC (pbN1_28880): N-acetylmuramoyl-L-alanine amidase [K01448; EC 3.5.1.28]
  degP1 (pbN1_03090): Periplasmic serine endoprotease [K04771; EC 3.4.21.107]
  degP3 (pbN1_18320): Periplasmic serine endoprotease [K04771; EC 3.4.21.107]
  dsbA (pbN1_22050): Thiol:disulfide interchange protein [K03673; EC 1.8.4.15]
  ppiA (pbN1_07040): Peptidyl-prolyl cis-trans isomerase [K03767; EC 5.2.1.8]
  pbN1_05500: RND efflux system, membrane fusion protein [K03585]
  pbN1_12410: RND efflux system, membrane fusion protein [K03585]
  pbN1_23730: RND efflux system, membrane fusion protein [K03585]
  pbN1_33810: RND efflux system, membrane fusion protein [K03585]
  pbN1_05490: RND transporter, hydrophobe/amphiphile efflux-1 (HAE) family [K18138]
  pbN1_12420: RND efflux system, AcrB/TolC docking domain [K18138]
  pbN1_23740: Efflux transporter, acriflavin resistance protein family [K18138]
  pbN1_33820: Efflux transporter, acriflavin resistance protein family [K18138]
  pbN1_26160: Outer membrane protein, TolC family [K12340]
  ipxA (pbN1_36030): Acyl-[acyl-carrier-protein]--UDP-N-acetylglucosamine O-acyltransferase [K00677; EC 2.3.1.129]
